Biotin metabolism - Exiguobacterium profundum
KEGG pathway epf00780
Organism: Exiguobacterium profundum (Prokaryotes > Bacteria > Bacilli > Exiguobacterium)
Projected from a reference pathway through KEGG orthologs, so not all of it need apply to this organism.
Class: Metabolism > Metabolism of cofactors and vitamins

Biotin (vitamin H or vitamin B7) is the essential cofactor of biotin-dependent carboxylases, such as pyruvate carboxylase and acetyl-CoA carboxylase. Mammals cannot synthesize biotin, while in bacteria, fungi, and plants it is synthesized from pimelate thioester through different pathways. In E. coli and many organisms, pimelate thioester is derived from malonyl-ACP. The pathway starts with the methylation to malonyl-ACP methyl ester, followed by the fatty acid chain elongation cycle to form pimeloyl-ACP methyl ester, which is then demethylated to form pimeloyl-ACP. Pimeloyl-ACP is converted to biotin through the final four steps in the biotin bicyclic ring assembly, which are conserved among biotin-producing organisms. In B. subtilis, biotin is derived from pimeloyl-ACP formed by oxidative cleavage of long-chain acyl-ACPs. Some bacteria synthesize biotin from pimeloyl-CoA derived from pimelate. Biotin is covalently attached to biotin-dependent carboxylase by biotin protein ligase, also known as holocarboxylase synthase in mammals, to form an active holocarboxylase. After degradation of the biotinylated carboxylase into biocytin, it is further degraded by biotinidase to release free biotin, which is recycled in holocarboxylase synthesis. Biotin is catabolized by beta-oxidation of the valeric acid side chain or oxidation of sulfur in the heterocyclic ring.

Pimeloyl-ACP biosynthesis, BioC-BioH pathway, malonyl-ACP => pimeloyl-ACP (module M00572, partly present)
Step 1: Malonyl-[acyl-carrier protein] => Malonyl-[acp] methyl ester. Reaction R09543. No gene is listed for this step.
Step 2: Malonyl-[acp] methyl ester => 3-Ketoglutaryl-[acp] methyl ester. Malonyl-[acp] methyl ester + Malonyl-[acyl-carrier protein] <=> 3-Ketoglutaryl-[acp] methyl ester + CO2 + Acyl-carrier protein (R10115, EC 2.3.1.179). Catalysed by 3-oxoacyl-[acyl-carrier-protein] synthase II: fabF (OE059_09975).
Step 3: 3-Ketoglutaryl-[acp] methyl ester => 3-Hydroxyglutaryl-[acp] methyl ester. 3-Ketoglutaryl-[acp] methyl ester + NADPH + H+ <=> 3-Hydroxyglutaryl-[acp] methyl ester + NADP+ (R10116, EC 1.1.1.100). Catalysed by 3-oxoacyl-[acyl-carrier protein] reductase: OE059_02315, OE059_05460, OE059_06690, OE059_07095, fabG (OE059_09205).
Step 4: 3-Hydroxyglutaryl-[acp] methyl ester => Enoylglutaryl-[acp] methyl ester. 3-Hydroxyglutaryl-[acp] methyl ester <=> Enoylglutaryl-[acp] methyl ester + H2O (R10117, EC 4.2.1.59). Catalysed by 3-hydroxyacyl-[acyl-carrier-protein] dehydratase: fabZ (OE059_02360).
Step 5: Enoylglutaryl-[acp] methyl ester => Glutaryl-[acp] methyl ester. Enoylglutaryl-[acp] methyl ester + NADPH + H+ <=> Glutaryl-[acp] methyl ester + NADP+ (R10118, EC 1.3.1.10). Catalysed by enoyl-[acyl-carrier protein] reductase I: fabI (OE059_09850).
Step 6: Glutaryl-[acp] methyl ester => 3-Ketopimeloyl-[acp] methyl ester. Glutaryl-[acp] methyl ester + Malonyl-[acyl-carrier protein] <=> 3-Ketopimeloyl-[acp] methyl ester + CO2 + Acyl-carrier protein (R10119, EC 2.3.1.179). Catalysed by 3-oxoacyl-[acyl-carrier-protein] synthase II: fabF.
Step 7: 3-Ketopimeloyl-[acp] methyl ester => 3-Hydroxypimeloyl-[acp] methyl ester. 3-Ketopimeloyl-[acp] methyl ester + NADPH + H+ <=> 3-Hydroxypimeloyl-[acp] methyl ester + NADP+ (R10120, EC 1.1.1.100). Catalysed by 3-oxoacyl-[acyl-carrier protein] reductase: OE059_02315, OE059_05460, OE059_06690, OE059_07095, fabG.
Step 8: 3-Hydroxypimeloyl-[acp] methyl ester => Enoylpimeloyl-[acp] methyl ester. 3-Hydroxypimeloyl-[acp] methyl ester <=> Enoylpimeloyl-[acp] methyl ester + H2O (R10121, EC 4.2.1.59). Catalysed by 3-hydroxyacyl-[acyl-carrier-protein] dehydratase: fabZ.
Step 9: Enoylpimeloyl-[acp] methyl ester => Pimeloyl-[acyl-carrier protein] methyl ester. Enoylpimeloyl-[acp] methyl ester + NADPH + H+ <=> Pimeloyl-[acyl-carrier protein] methyl ester + NADP+ (R10122, EC 1.3.1.10). Catalysed by enoyl-[acyl-carrier protein] reductase I: fabI.
Step 10: Pimeloyl-[acyl-carrier protein] methyl ester => Pimeloyl-[acyl-carrier protein]. Reaction R09725. No gene is listed for this step.

Further reactions
Biotin => Biotinyl-5'-AMP. ATP + Biotin <=> Diphosphate + Biotinyl-5'-AMP (R01074, EC 6.3.4.15). Catalysed by BirA family transcriptional regulator, biotin operon repressor / biotin---[acetyl-CoA-carboxylase] ligase: OE059_08560.
Biotinyl-5'-AMP => Holo-[carboxylase]. Biotinyl-5'-AMP + Apo-[carboxylase] <=> AMP + Holo-[carboxylase] (R05145, EC 6.3.4.15). Catalysed by BirA family transcriptional regulator, biotin operon repressor / biotin---[acetyl-CoA-carboxylase] ligase: OE059_08560.
